L-leucine biosynthesis in [Clostridium] asparagiforme DSM 15981

Class: Amino-acid biosynthesis. Proteins placed by automatic annotation (unreviewed entries).

Sub-pathway: L-leucine from 3-methyl-2-oxobutanoate
Step 1 of 4: 2-isopropylmalate synthase (EC 2.3.3.13). Genes: leuA (CLOSTASPAR_00527, C0CU78)
  3-methyl-2-oxobutanoate + acetyl-CoA + H2O = (2S)-2-isopropylmalate + CoA + H(+) [RHEA:21524]
Step 2 of 4: 3-isopropylmalate dehydratase (EC 4.2.1.33). Genes: leuD (CLOSTASPAR_00493, C0CU44), leuD (CLOSTASPAR_03922, C0D3T1), leuC (CLOSTASPAR_03923, C0D3T2)
  (2R,3S)-3-isopropylmalate = (2S)-2-isopropylmalate [RHEA:32287]
Step 3 of 4: 3-isopropylmalate dehydrogenase (EC 1.1.1.85). Genes: leuB (CLOSTASPAR_02451, C0CZM4)
  (2R,3S)-3-isopropylmalate + NAD(+) = 4-methyl-2-oxopentanoate + CO2 + NADH [RHEA:32271]
Step 4 of 4: branched-chain-amino-acid transaminase (EC 2.6.1.42). Genes: ilvE (CLOSTASPAR_00427, C0CTX8)
  L-leucine + 2-oxoglutarate = 4-methyl-2-oxopentanoate + L-glutamate [RHEA:18321]
  L-valine + 2-oxoglutarate = 3-methyl-2-oxobutanoate + L-glutamate [RHEA:24813]
  L-isoleucine + 2-oxoglutarate = (S)-3-methyl-2-oxopentanoate + L-glutamate [RHEA:24801]
Step 4 of 4: branched-chain-amino-acid transaminase (EC 2.6.1.42). Genes: ilvE (CLOSTASPAR_00027, C0CST3)
  L-valine + 2-oxoglutarate = 3-methyl-2-oxobutanoate + L-glutamate [RHEA:24813]
  L-isoleucine + 2-oxoglutarate = (S)-3-methyl-2-oxopentanoate + L-glutamate [RHEA:24801]
  L-leucine + 2-oxoglutarate = 4-methyl-2-oxopentanoate + L-glutamate [RHEA:18321]
